Pathway: Peptidoglycan biosynthesis - Weissella cibaria
KEGG pathway wcb00550
Organism: Weissella cibaria (Prokaryotes > Bacteria > Bacilli > Weissella)
Projected from a reference pathway through KEGG orthologs, so not all of it need apply to this organism.
Class: Metabolism > Glycan biosynthesis and metabolism

Peptidoglycan is a macromolecule made of long aminosugar strands cross-linked by short peptides. It forms the cell wall in bacteria surrounding the cytoplasmic membrane. The glycan strands are typically comprised of repeating N-acetylglucosamine (GlcNAc) and N-acetylmuramic acid (MurNAc) disaccharides. Each MurNAc is linked to a peptide of three to five amino acid residues. Disaccharide subunits are first assembled on the cytoplasmic side of the bacterial membrane on a polyisoprenoid anchor (lipid I and II). Polymerization of disaccharide subunits by transglycosylases and cross-linking of glycan strands by transpeptidases occur on the other side of the membrane. Bacterial cell wall biosynthesis inhibitors form a major class of antibiotics.

## Reactions
* UDP-N-acetyl-alpha-D-glucosamine => UDP-N-acetyl-3-(1-carboxyvinyl)-D-glucosamine. Phosphoenolpyruvate + UDP-N-acetyl-alpha-D-glucosamine <=> UDP-N-acetyl-3-(1-carboxyvinyl)-D-glucosamine + Orthophosphate (R00660, EC 2.5.1.7). Catalysed by UDP-N-acetylglucosamine 1-carboxyvinyltransferase: AO080_00640.
* UDP-N-acetyl-3-(1-carboxyvinyl)-D-glucosamine => UDP-N-acetylmuramate. UDP-N-acetylmuramate + NAD+ <=> UDP-N-acetyl-3-(1-carboxyvinyl)-D-glucosamine + NADH + H+ (R03191, EC 1.3.1.98). Catalysed by UDP-N-acetylmuramate dehydrogenase: murB (AO080_10475).
* UDP-N-acetylmuramate => UDP-N-acetylmuramoyl-L-alanine. ATP + UDP-N-acetylmuramate + L-Alanine <=> ADP + Orthophosphate + UDP-N-acetylmuramoyl-L-alanine (R03193, EC 6.3.2.8). Catalysed by UDP-N-acetylmuramate--alanine ligase: AO080_08070.
* UDP-N-acetylmuramoyl-L-alanine => UDP-N-acetylmuramoyl-L-alanyl-D-glutamate. ATP + UDP-N-acetylmuramoyl-L-alanine + D-Glutamate <=> ADP + Orthophosphate + UDP-N-acetylmuramoyl-L-alanyl-D-glutamate (R02783, EC 6.3.2.9). Catalysed by UDP-N-acetylmuramoylalanine--D-glutamate ligase: murD (AO080_05700).
* UDP-N-acetylmuramoyl-L-alanyl-gamma-D-glutamyl-L-lysine + D-Alanyl-D-alanine => UDPMurNAc(oyl-L-Ala-D-gamma-Glu-L-Lys-D-Ala-D-Ala). ATP + UDP-N-acetylmuramoyl-L-alanyl-gamma-D-glutamyl-L-lysine + D-Alanyl-D-alanine <=> ADP + Orthophosphate + UDPMurNAc(oyl-L-Ala-D-gamma-Glu-L-Lys-D-Ala-D-Ala) (R04573, EC 6.3.2.10). Catalysed by UDP-N-acetylmuramoyl-tripeptide--D-alanyl-D-alanine ligase: AO080_00295.
* UDPMurNAc(oyl-L-Ala-D-gamma-Glu-L-Lys-D-Ala-D-Ala) + di-trans,poly-cis-Undecaprenyl phosphate => MurAc(oyl-L-Ala-D-gamma-Glu-L-Lys-D-Ala-D-Ala)-diphospho-undecaprenol. UDPMurNAc(oyl-L-Ala-D-gamma-Glu-L-Lys-D-Ala-D-Ala) + di-trans,poly-cis-Undecaprenyl phosphate <=> UMP + MurAc(oyl-L-Ala-D-gamma-Glu-L-Lys-D-Ala-D-Ala)-diphospho-undecaprenol (R05629, EC 2.7.8.13). Catalysed by phospho-N-acetylmuramoyl-pentapeptide-transferase: AO080_05695.
* MurAc(oyl-L-Ala-D-gamma-Glu-L-Lys-D-Ala-D-Ala)-diphospho-undecaprenol => Undecaprenyl-diphospho-N-acetylmuramoyl-(N-acetylglucosamine)-L-alanyl-gamma-D-glutamyl-L-lysyl-D-alanyl-D-alanine. MurAc(oyl-L-Ala-D-gamma-Glu-L-Lys-D-Ala-D-Ala)-diphospho-undecaprenol + UDP-N-acetyl-alpha-D-glucosamine <=> Undecaprenyl-diphospho-N-acetylmuramoyl-(N-acetylglucosamine)-L-alanyl-gamma-D-glutamyl-L-lysyl-D-alanyl-D-alanine + UDP (R05662, EC 2.4.1.227). Catalysed by UDP-N-acetylglucosamine--N-acetylmuramyl-(pentapeptide) pyrophosphoryl-undecaprenol N-acetylglucosamine transferase: AO080_05705.
* Undecaprenyl-diphospho-N-acetylmuramoyl-(N-acetylglucosamine)-L-alanyl-gamma-D-glutamyl-L-lysyl-D-alanyl-D-alanine => Undecaprenyl-diphospho-N-acetylmuramoyl-(N-acetylglucosamine)-L-alanyl-D-isoglutaminyl-L-lysyl-D-alanyl-D-alanine. ATP + Undecaprenyl-diphospho-N-acetylmuramoyl-(N-acetylglucosamine)-L-alanyl-gamma-D-glutamyl-L-lysyl-D-alanyl-D-alanine + Ammonia <=> ADP + Orthophosphate + Undecaprenyl-diphospho-N-acetylmuramoyl-(N-acetylglucosamine)-L-alanyl-D-isoglutaminyl-L-lysyl-D-alanyl-D-alanine (R05030, EC 6.3.5.13). Catalysed by lipid II isoglutaminyl synthase (glutamine-hydrolysing): AO080_03355; lipid II isoglutaminyl synthase (glutamine-hydrolysing): AO080_03350.
* Undecaprenyl-diphospho-N-acetylmuramoyl-(N-acetylglucosamine)-L-alanyl-gamma-D-glutamyl-L-lysyl-D-alanyl-D-alanine => Undecaprenyl-diphospho-N-acetylmuramoyl-(N-acetylglucosamine)-L-alanyl-gamma-D-glutamyl-L-lysyl-(L-alanyl)-D-alanyl-D-alanine. L-Alanyl-tRNA + Undecaprenyl-diphospho-N-acetylmuramoyl-(N-acetylglucosamine)-L-alanyl-gamma-D-glutamyl-L-lysyl-D-alanyl-D-alanine <=> tRNA(Ala) + Undecaprenyl-diphospho-N-acetylmuramoyl-(N-acetylglucosamine)-L-alanyl-gamma-D-glutamyl-L-lysyl-(L-alanyl)-D-alanyl-D-alanine (R08779, EC 2.3.2.10). Catalysed by serine/alanine adding enzyme: AO080_09985, AO080_04420.
* Undecaprenyl-diphospho-N-acetylmuramoyl-(N-acetylglucosamine)-L-alanyl-gamma-D-glutamyl-L-lysyl-(L-alanyl)-D-alanyl-D-alanine => Undecaprenyl-diphospho-N-acetylmuramoyl-(N-acetylglucosamine)-L-alanyl-gamma-D-glutamyl-L-lysyl-(L-alanyl-L-alanyl)-D-alanyl-D-alanine. L-Alanyl-tRNA + Undecaprenyl-diphospho-N-acetylmuramoyl-(N-acetylglucosamine)-L-alanyl-gamma-D-glutamyl-L-lysyl-(L-alanyl)-D-alanyl-D-alanine <=> tRNA(Ala) + Undecaprenyl-diphospho-N-acetylmuramoyl-(N-acetylglucosamine)-L-alanyl-gamma-D-glutamyl-L-lysyl-(L-alanyl-L-alanyl)-D-alanyl-D-alanine (R08780, EC 2.3.2.-). Catalysed by alanine adding enzyme: AO080_00850.
* UDP-N-acetylmuramoyl-L-alanyl-D-glutamate => UDP-N-acetylmuramoyl-L-alanyl-gamma-D-glutamyl-meso-2,6-diaminopimelate. ATP + UDP-N-acetylmuramoyl-L-alanyl-D-glutamate + meso-2,6-Diaminoheptanedioate <=> ADP + Orthophosphate + UDP-N-acetylmuramoyl-L-alanyl-gamma-D-glutamyl-meso-2,6-diaminopimelate (R02788, EC 6.3.2.13). Catalysed by UDP-N-acetylmuramoyl-L-alanyl-D-glutamate--2,6-diaminopimelate ligase: AO080_09615.
* UDP-N-acetylmuramoyl-L-alanyl-gamma-D-glutamyl-meso-2,6-diaminopimelate + D-Alanyl-D-alanine => UDP-N-acetylmuramoyl-L-alanyl-D-glutamyl-6-carboxy-L-lysyl-D-alanyl-D-alanine. ATP + UDP-N-acetylmuramoyl-L-alanyl-gamma-D-glutamyl-meso-2,6-diaminopimelate + D-Alanyl-D-alanine <=> ADP + Orthophosphate + UDP-N-acetylmuramoyl-L-alanyl-D-glutamyl-6-carboxy-L-lysyl-D-alanyl-D-alanine (R04617, EC 6.3.2.10). Catalysed by UDP-N-acetylmuramoyl-tripeptide--D-alanyl-D-alanine ligase: AO080_00295.
* UDP-N-acetylmuramoyl-L-alanyl-D-glutamyl-6-carboxy-L-lysyl-D-alanyl-D-alanine + di-trans,poly-cis-Undecaprenyl phosphate => Undecaprenyl-diphospho-N-acetylmuramoyl-L-alanyl-D-glutamyl-meso-2,6-diaminopimeloyl-D-alanyl-D-alanine. UDP-N-acetylmuramoyl-L-alanyl-D-glutamyl-6-carboxy-L-lysyl-D-alanyl-D-alanine + di-trans,poly-cis-Undecaprenyl phosphate <=> UMP + Undecaprenyl-diphospho-N-acetylmuramoyl-L-alanyl-D-glutamyl-meso-2,6-diaminopimeloyl-D-alanyl-D-alanine (R05630, EC 2.7.8.13). Catalysed by phospho-N-acetylmuramoyl-pentapeptide-transferase: AO080_05695.
* Undecaprenyl-diphospho-N-acetylmuramoyl-L-alanyl-D-glutamyl-meso-2,6-diaminopimeloyl-D-alanyl-D-alanine => Undecaprenyl-diphospho-N-acetylmuramoyl-(N-acetylglucosamine)-L-alanyl-D-glutamyl-meso-2,6-diaminopimeloyl-D-alanyl-D-alanine. Undecaprenyl-diphospho-N-acetylmuramoyl-L-alanyl-D-glutamyl-meso-2,6-diaminopimeloyl-D-alanyl-D-alanine + UDP-N-acetyl-alpha-D-glucosamine <=> Undecaprenyl-diphospho-N-acetylmuramoyl-(N-acetylglucosamine)-L-alanyl-D-glutamyl-meso-2,6-diaminopimeloyl-D-alanyl-D-alanine + UDP (R05032, EC 2.4.1.227). Catalysed by UDP-N-acetylglucosamine--N-acetylmuramyl-(pentapeptide) pyrophosphoryl-undecaprenol N-acetylglucosamine transferase: AO080_05705.
* UDP-N-acetyl-3-(1-carboxyvinyl)-D-glucosamine => UDP-N-acetylmuramate. UDP-N-acetylmuramate + NADP+ <=> UDP-N-acetyl-3-(1-carboxyvinyl)-D-glucosamine + NADPH + H+ (R03192, EC 1.3.1.98). Catalysed by UDP-N-acetylmuramate dehydrogenase: murB.
* D-Alanine <=> D-Alanyl-D-alanine. ATP + 2 D-Alanine <=> ADP + Orthophosphate + D-Alanyl-D-alanine (R01150, EC 6.3.2.4). Catalysed by D-alanine-D-alanine ligase: AO080_04970.
* di-trans,poly-cis-Undecaprenol => di-trans,poly-cis-Undecaprenyl phosphate. ATP + di-trans,poly-cis-Undecaprenol <=> ADP + di-trans,poly-cis-Undecaprenyl phosphate (R05626, EC 2.7.1.66). Catalysed by undecaprenol kinase: AO080_06545.
* trans,trans-Farnesyl diphosphate => di-trans,poly-cis-Undecaprenyl diphosphate. trans,trans-Farnesyl diphosphate + 8 Isopentenyl diphosphate <=> di-trans,poly-cis-Undecaprenyl diphosphate + 8 Diphosphate (R06447, EC 2.5.1.31). Catalysed by undecaprenyl diphosphate synthase: AO080_11650.
* di-trans,poly-cis-Undecaprenyl diphosphate => di-trans,poly-cis-Undecaprenyl phosphate. di-trans,poly-cis-Undecaprenyl diphosphate + H2O <=> di-trans,poly-cis-Undecaprenyl phosphate + Orthophosphate (R05627, EC 3.6.1.27). Catalysed by undecaprenyl-diphosphatase: AO080_01720; undecaprenyl-diphosphatase: AO080_00875, AO080_04120.

## Other genes on the map
* AO080_08215: carboxypeptidase [K05366; EC 2.4.99.28, 3.4.16.4]
* AO080_09575: penicillin-binding protein [K12555; EC 2.4.99.28, 3.4.16.4]
* AO080_05690: penicillin-binding protein [K08724]
* AO080_04470: penicillin-binding protein [K21465]
* AO080_02830: D-alanyl-D-alanine carboxypeptidase [K07258; EC 3.4.16.4]
* AO080_03450: D-alanyl-D-alanine carboxypeptidase [K07260; EC 3.4.17.14]
